Organism: Rhizobium azibense. Proteins placed by automatic annotation (unreviewed entries).

Sub-pathway: CDP-diacylglycerol from sn-glycerol 3-phosphate
Step 3 of 3: phosphatidate cytidylyltransferase (EC 2.7.7.41). Genes: EV130_112110 (A0A4R3QQP1)
  a 1,2-diacyl-sn-glycero-3-phosphate + CTP + H(+) = a CDP-1,2-diacyl-sn-glycerol + diphosphate [RHEA:16229]

Pathway: CDP-diacylglycerol biosynthesis (phospholipid metabolism) in Rhizobium azibense.
